FAD biosynthesis in Dyadobacter psychrotolerans

Class: Cofactor biosynthesis. Proteins placed by automatic annotation (unreviewed entries).

Sub-pathway: FAD from FMN
Step 1 of 1: FAD synthase (EC 2.7.7.2); riboflavin kinase (EC 2.7.1.26). Genes: E0F88_06160 (A0A4R5DYB0)
  FMN + ATP + H(+) = FAD + diphosphate [RHEA:17237]
  riboflavin + ATP = FMN + ADP + H(+) [RHEA:14357]
